Lipoprotein biosynthesis (diacylglyceryl transfer) in Rhodoferax ferrireducens T118

Class: Protein modification. Proteins placed by automatic annotation (unreviewed entries).

Member: phosphatidylglycerol--prolipoprotein diacylglyceryl transferase (EC 2.5.1.145). Genes: lgt (Rfer_1923, Q21X54)
  L-cysteinyl-[prolipoprotein] + a 1,2-diacyl-sn-glycero-3-phospho-(1'-sn-glycerol) = an S-1,2-diacyl-sn-glyceryl-L-cysteinyl-[prolipoprotein] + sn-glycerol 1-phosphate + H(+) [RHEA:56712]
